AGORA2 Proteus vulgaris FDAARGOS 366: Urea cycle
Organism: Proteus vulgaris FDAARGOS 366
6 reactions and 8 genes.
Reactions are grouped by the subsystem they have in other AGORA2 strains.

1. N-acetylglutamate synthase (ACGS), EC 2.3.1.1
   Acetyl-CoA + L-glutamate -> N-acetyl-L-glutamate(2-) + CoA + H+  (cytoplasm)
   Genes: Proteus_vulgaris_FDAARGOS_366__.RAST.CDS.2763 or Proteus_vulgaris_FDAARGOS_366__.RAST.CDS.1473

2. Acetylornithine deacetylase, reversible (ACODAr), EC 3.5.1.14, 3.5.1.16
   N(2)-acetyl-L-ornithine + H2O <-> Acetate + Ornithine  (cytoplasm)
   Genes: Proteus_vulgaris_FDAARGOS_366__.RAST.CDS.692 or Proteus_vulgaris_FDAARGOS_366__.RAST.CDS.470

3. ornithine carbamoyltransferase (OCBT), EC 2.1.3.3
   Carbamoyl phosphate + Ornithine <-> L-citrulline + H+ + phosphate  (cytoplasm)
   Genes: Proteus_vulgaris_FDAARGOS_366__.RAST.CDS.458 or Proteus_vulgaris_FDAARGOS_366__.RAST.CDS.497

4. Ornithine Decarboxylase (ORNDC), EC 4.1.1.17
   H+ + Ornithine -> CO2 + Putrescine  (cytoplasm)
   Genes: Proteus_vulgaris_FDAARGOS_366__.RAST.CDS.1607

5. N-acetyl-g-glutamyl-phosphate reductase (AGPR), EC 1.2.1.38
   2-acetamido-5-oxopentanoate + NADP+ + phosphate <-> N-acetyl-L-gamma-glutamyl phosphate(3-) + H+ + NADPH  (cytoplasm)
   Genes: Proteus_vulgaris_FDAARGOS_366__.RAST.CDS.691

6. L-Glutamate 5-Semialdehyde Dehydratase (Spontaneous) (G5SADs)
   L-Glutamate 5-semialdehyde -> 1-Pyrroline-5-carboxylate + H2O + H+  (cytoplasm)

Genes: Proteus_vulgaris_FDAARGOS_366__.RAST.CDS.2763, Proteus_vulgaris_FDAARGOS_366__.RAST.CDS.1473, Proteus_vulgaris_FDAARGOS_366__.RAST.CDS.692, Proteus_vulgaris_FDAARGOS_366__.RAST.CDS.470, Proteus_vulgaris_FDAARGOS_366__.RAST.CDS.691, Proteus_vulgaris_FDAARGOS_366__.RAST.CDS.458, Proteus_vulgaris_FDAARGOS_366__.RAST.CDS.497, Proteus_vulgaris_FDAARGOS_366__.RAST.CDS.1607